Organism: Mesonia algae. Proteins placed by automatic annotation (unreviewed entries).

Sub-pathway: heme O from protoheme
Step 1 of 1: heme o synthase (EC 2.5.1.141). Genes: ctaB (LX95_01378, A0A2W7I4E1)
  heme b + (2E,6E)-farnesyl diphosphate + H2O = Fe(II)-heme o + diphosphate [RHEA:28070]

Pathway: heme O biosynthesis (porphyrin-containing compound metabolism) in Mesonia algae.
